Menaquinone biosynthesis in Kutzneria buriramensis

Class: Quinol/quinone metabolism. Proteins placed by automatic annotation (unreviewed entries).

Sub-pathway: menaquinol from 1,4-dihydroxy-2-naphthoate
Step 1 of 2: 1,4-dihydroxy-2-naphthoate polyprenyltransferase (EC 2.5.1.74). Genes: menA (BCF44_101407, A0A3E0I9P9)
  an all-trans-polyprenyl diphosphate + 1,4-dihydroxy-2-naphthoate + H(+) = a 2-demethylmenaquinol + CO2 + diphosphate [RHEA:26478]
Step 2 of 2: demethylmenaquinone methyltransferase (EC 2.1.1.163). Genes: menG (BCF44_101421, A0A3E0I9X2)
  a 2-demethylmenaquinol + S-adenosyl-L-methionine = a menaquinol + S-adenosyl-L-homocysteine + H(+) [RHEA:42640]

Not placed at a step:
Member: o-succinylbenzoate synthase (EC 4.2.1.113). Genes: menC (BCF44_13753, A0A3E0G846), menC (BCF44_110422, A0A3E0HDJ2)
  (1R,6R)-6-hydroxy-2-succinyl-cyclohexa-2,4-diene-1-carboxylate = 2-succinylbenzoate + H2O [RHEA:10196]
Member: 2-succinyl-5-enolpyruvyl-6-hydroxy-3-cyclohexene-1-carboxylic-acid synthase (EC 2.2.1.9). Genes: menD (BCF44_101412, A0A3E0I9I4)
  isochorismate + 2-oxoglutarate + H(+) = 5-enolpyruvoyl-6-hydroxy-2-succinyl-cyclohex-3-ene-1-carboxylate + CO2 [RHEA:25593]
Member: 1,4-dihydroxy-2-naphthoyl-CoA synthase (EC 4.1.3.36). Genes: menB (BCF44_101411, A0A3E0I9V9)
  2-succinylbenzoyl-CoA + H(+) = 1,4-dihydroxy-2-naphthoyl-CoA + H2O [RHEA:26562]
Other members. Genes: BCF44_116111 (A0A3E0H2P6), BCF44_113313 (A0A3E0H813)
